# Chemokine signaling pathway - Myotis brandtii (Brandt's bat)
KEGG pathway myb04062
Organism: Myotis brandtii (Brandt's bat) (Eukaryotes > Animals > Mammals > Chiroptera)
Projected from a reference pathway through KEGG orthologs, so not all of it need apply to this organism.
Class: Organismal Systems > Immune system

Inflammatory immune response requires the recruitment of leukocytes to the site of inflammation upon foreign insult. Chemokines are small chemoattractant peptides that provide directional cues for the cell trafficking and thus are vital for protective host response. In addition, chemokines regulate plethora of biological processes of hematopoietic cells to lead cellular activation, differentiation and survival. The chemokine signal is transduced by chemokine receptors (G-protein coupled receptors) expressed on the immune cells. After receptor activation, the alpha- and beta-gamma-subunits of G protein dissociate to activate diverse downstream pathways resulting in cellular polarization and actin reorganization. Various members of small GTPases are involved in this process. Induction of nitric oxide and production of reactive oxygen species are as well regulated by chemokine signal via calcium mobilization and diacylglycerol production.

Interactions and regulation (reference wiring, genes placed by orthology):
- CXCL6 group (CXCL6, PPBP, CXCL8, CXCL9, CXCL10, CXCL11, CXCL12, CXCL13, CXCL16, PF4, CXCL14, XCL1, CX3CL1, CCL2, CCL5, CCL13, CCL16, CCL17, CCL19, CCL20, CCL22, CCL25, CCL26, CCL27, CCL28, 102242586 [CXCL1_2_3], 102241767 [CXCL1_2_3], 102242280 [CXCL1_2_3], 106726430 [CCL1], 102246598 [CCL3], 102246902 [CCL4], 102244179 [CCL4], 102257853 [CCL8], 102258156 [CCL11], 106725102 [CCL15_23]) activates CXCR2 group (CXCR2, CXCR3, CXCR4, CXCR5, CXCR6, XCR1, CX3CR1, CCR8, CCR9, CCR4, CCR7, CCR2, CCR5, CCR1, CCR3, CCR10, 102255166 [CXCR1], 106726667 [CCR6]) by binding.
- CXCR2 group activates JAK2/JAK3 and GNAI2/GNAI3/GNAI1.
- CXCR2 group is linked to GNAQ (relation type not given).
- JAK2/JAK3 activates STAT1 group (STAT1, STAT2, STAT3, STAT5B) by phosphorylation.
- GNAI2/GNAI3/GNAI1 inhibits ADCY1 group (ADCY1, ADCY2, ADCY3, ADCY4, ADCY5, ADCY6, ADCY7, ADCY8, ADCY9).
- GNAI2/GNAI3/GNAI1 activates LYN group (LYN, HCK, FGR, SRC).
- GNAI2/GNAI3/GNAI1 dissociates from GNB1 group (GNB1, GNB2, GNB3, GNB4, GNB5, GNG2, GNG4, GNG5, GNG7, GNG11, GNG12, GNG13, GNGT2, 102252218 [GNB4], 102258952 [GNG5], 102263275 [GNG5], 102250013 [GNG10], 102263426 [GNG11], 102240295 [GNG12]).
- ADCY1 group activates PRKACB/PRKACA via 3',5'-Cyclic AMP.
- GNB1 group activates PREX1, PIK3CB group (PIK3CB, PIK3CD, PIK3CA, PIK3R3, PIK3R2, PIK3R1) and PLCB3 group (PLCB3, PLCB2, PLCB4, PLCB1, PLCG1, PLCG2).
- PIK3CB group indirectly activates HRAS/KRAS/NRAS and PRKCZ/106726938 [PRKCZ]/102250265 [PRKCZ].
- PIK3CB group activates AKT3/AKT2/AKT1 and PREX1 via Phosphatidylinositol-3,4,5-trisphosphate.
- PIK3CB group activates ITK.
- PIK3CB group activates PTK2 by phosphorylation.
- PRKCZ/106726938 [PRKCZ]/102250265 [PRKCZ] activates MAPK3/MAPK1.
- HRAS/KRAS/NRAS activates RAF1/BRAF.
- RAF1/BRAF activates MAP2K1 by phosphorylation.
- MAP2K1 activates MAPK3/MAPK1 by phosphorylation.
- PREX1 activates RAC1/RAC2/RAC3.
- RAC1/RAC2/RAC3 indirectly activates PAK1.
- AKT3/AKT2/AKT1 acts indirectly on CHUK/IKBKB/IKBKG (phosphorylation).
- AKT3/AKT2/AKT1 inhibits GSK3A/GSK3B and FOXO3 by phosphorylation.
- CHUK/IKBKB/IKBKG phosphorylates NFKBIA/NFKBIB.
- NFKBIA/NFKBIB dissociates from NFKB1/RELA.
- ITK activates VAV3/VAV1/VAV2.
- VAV3/VAV1/VAV2 activates RAC1/RAC2/RAC3 and RHOA.
- VAV3/VAV1/VAV2 indirectly activates CDC42/102239987 [CDC42].
- CDC42/102239987 [CDC42] activates PAK1, WAS and the complex of PARD3 + PRKCZ/106726938 [PRKCZ]/102250265 [PRKCZ].
- RHOA activates ROCK1/ROCK2.
- PTK2 activates PXN by phosphorylation.
- PTK2 binds BCAR1.
- BCAR1 binds CRKL/CRK/102253195 [CRK].
- PLCB3 group activates D-myo-Inositol 1,4,5-trisphosphate.
- PLCB3 group activates PRKCB/PRKCD via Diacylglycerol.
- PRKCB/PRKCD indirectly activates NCF1 and PTK2B.
- PTK2B activates the complex of PTK2 + CRKL/CRK/102253195 [CRK] + BCAR1 + PXN.
- LYN group activates SHC1 group (SHC1, SHC2, SHC3, SHC4) and ITK.
- LYN group activates PIK3CB group, the complex of DOCK2 + ELMO1, PTK2B and PTK2 by phosphorylation.
- LYN group is linked to PIK3CG/PIK3R5/PIK3R6 (relation type not given).
- SHC1 group binds GRB2.
- GRB2 binds SOS1/SOS2.
- SOS1/SOS2 indirectly activates HRAS/KRAS/NRAS.
- PIK3CG/PIK3R5/PIK3R6 is linked to Phosphatidylinositol-3,4,5-trisphosphate (relation type not given).
- PIK3CG/PIK3R5/PIK3R6 is linked to ITK, PTK2, HRAS/KRAS/NRAS and PRKCZ/106726938 [PRKCZ]/102250265 [PRKCZ] (relation type not given).
- The complex of DOCK2 + ELMO1 activates RAC1/RAC2/RAC3.
- PTK2B binds PXN and CRKL/CRK/102253195 [CRK].
- GNAQ is linked to PLCB3 group (relation type not given).
- GRK7 group (GRK7, GRK1, GRK2, GRK3, GRK6, GRK4, GRK5) phosphorylates CXCR2 group.
- ARRB1/ARRB2 binds CXCR2 group.
- Diacylglycerol indirectly activates RASGRP2.
- RASGRP2 activates RAP1A/RAP1B.
- RAP1A/RAP1B indirectly activates CDC42/102239987 [CDC42].
- Calcium cation indirectly activates RASGRP2.
- Calcium cation activates PRKCB/PRKCD.

Genes:
- 102242586: C-X-C motif chemokine 1/2/3 [K05505]
- 102241767: C-X-C motif chemokine 1/2/3 [K05505]
- 102242280: C-X-C motif chemokine 1/2/3 [K05505]
- CXCL6 (102246776): C-X-C motif chemokine ligand 6 [K05506]
- PPBP (102246461): platelet basic protein [K10029]
- CXCL8 (102243203): C-X-C motif chemokine ligand 8 [K10030]
- CXCL9 (102239629): C-X-C motif chemokine ligand 9 [K05416]
- CXCL10 (102242383): C-X-C motif chemokine ligand 10 [K12671]
- CXCL11 (102242087): C-X-C motif chemokine ligand 11 [K12672]
- CXCL12 (102247013): C-X-C motif chemokine ligand 12 [K10031]
- CXCL13 (102238609): C-X-C motif chemokine ligand 13 [K10032]
- CXCL16 (102262866): C-X-C motif chemokine ligand 16 [K10035]
- PF4 (102242897): platelet factor 4 [K05407]
- CXCL14 (102258216): C-X-C motif chemokine ligand 14 [K10033]
- XCL1 (102246603): lymphotactin [K05507]
- CX3CL1 (102250746): C-X3-C motif chemokine ligand 1 [K05508]
- 106726430: C-C motif chemokine 1 [K05514]
- CCL2 (102258649): C-C motif chemokine 2 [K14624]
- 102246598: C-C motif chemokine 3 [K05408]
- 102246902: C-C motif chemokine 4 [K12964]
- 102244179: C-C motif chemokine 4 [K12964]
- CCL5 (102245368): C-C motif chemokine ligand 5 [K12499]
- 102257853: C-C motif chemokine 8 [K16596]
- 102258156: C-C motif chemokine 11 [K16597]
- CCL13 (102257542): C-C motif chemokine 13 [K16595]
- 106725102: C-C motif chemokine 15/23 [K05511]
- CCL16 (102245668): C-C motif chemokine ligand 16 [K21093]
- CCL17 (102250449): C-C motif chemokine ligand 17 [K21083]
- CCL19 (102254342): C-C motif chemokine ligand 19 [K05512]
- CCL20 (102260179): C-C motif chemokine ligand 20 [K14625]
- CCL22 (102241671): C-C motif chemokine ligand 22 [K21095]
- CCL25 (102250032): C-C motif chemokine ligand 25 [K13072]
- CCL26 (102247008): C-C motif chemokine 26 [K21096]
- CCL27 (102254930): C-C motif chemokine ligand 27 [K16598]
- CCL28 (102248646): C-C motif chemokine ligand 28 [K05513]
- CXCR2 (102246524): C-X-C motif chemokine receptor 2 [K05050]
- 102255166: C-X-C chemokine receptor type 2-like [K04175]
- CXCR3 (102246363): C-X-C motif chemokine receptor 3 [K04188]
- CXCR4 (102263583): C-X-C motif chemokine receptor 4 [K04189]
- CXCR5 (106726152): C-X-C motif chemokine receptor 5 [K04190]
- CXCR6 (102263744): C-X-C motif chemokine receptor 6 [K04191]
- XCR1 (102250158): X-C motif chemokine receptor 1 [K04193]
- CX3CR1 (102258485): C-X3-C motif chemokine receptor 1 [K04192]
- CCR8 (102258177): C-C motif chemokine receptor 8 [K04183]
- 106726667: uncharacterized LOC106726667 [K04181]
- CCR9 (102248860): C-C motif chemokine receptor 9 [K04184]
- CCR4 (102261709): C-C motif chemokine receptor 4 [K04179]
- CCR7 (102259466): C-C motif chemokine receptor 7 [K04182]
- CCR2 (102252432): C-C motif chemokine receptor 2 [K04177]
- CCR5 (102252723): C-C chemokine receptor type 5 [K04180]
- CCR1 (102251645): C-C motif chemokine receptor 1 [K04176]
- CCR3 (102252140): C-C motif chemokine receptor 3 [K04178]
- CCR10 (102260033): C-C motif chemokine receptor 10 [K04185]
- JAK2 (102253056): Janus kinase 2 [K04447; EC 2.7.10.2]
- JAK3 (102241153): Janus kinase 3 [K11218; EC 2.7.10.2]
- STAT1 (102243651): signal transducer and activator of transcription 1 [K11220]
- STAT2 (102240965): signal transducer and activator of transcription 2 [K11221]
- STAT3 (102239853): signal transducer and activator of transcription 3 [K04692]
- STAT5B (102241062): signal transducer and activator of transcription 5B [K11224]
- GNAI2 (102249318): G protein subunit alpha i2 [K04630]
- GNAI3 (102239557): G protein subunit alpha i3 [K04630]
- GNAI1 (102256872): G protein subunit alpha i1 [K04630]
- ADCY1 (102257679): adenylate cyclase 1 [K08041; EC 4.6.1.1]
- ADCY2 (102260356): adenylate cyclase 2 [K08042; EC 4.6.1.1]
- ADCY3 (102261014): adenylate cyclase 3 [K08043; EC 4.6.1.1]
- ADCY4 (102247996): adenylate cyclase 4 [K08044; EC 4.6.1.1]
- ADCY5 (102257731): adenylate cyclase 5 [K08045; EC 4.6.1.1]
- ADCY6 (102248773): adenylate cyclase 6 [K08046; EC 4.6.1.1]
- ADCY7 (102253549): adenylate cyclase 7 [K08047; EC 4.6.1.1]
- ADCY8 (102249345): adenylate cyclase 8 [K08048; EC 4.6.1.1]
- ADCY9 (102248953): adenylate cyclase 9 [K08049; EC 4.6.1.1]
- PRKACB (102244919): protein kinase cAMP-activated catalytic subunit beta [K04345; EC 2.7.11.11]
- PRKACA (102252927): protein kinase cAMP-activated catalytic subunit alpha [K04345; EC 2.7.11.11]
- LYN (102262917): LYN proto-oncogene, Src family tyrosine kinase [K05854; EC 2.7.10.2]
- HCK (102256952): HCK proto-oncogene, Src family tyrosine kinase [K08893; EC 2.7.10.2]
- FGR (102256827): FGR proto-oncogene, Src family tyrosine kinase [K08891; EC 2.7.10.2]
- SRC (102247553): SRC proto-oncogene, non-receptor tyrosine kinase [K05704; EC 2.7.10.2]
- SHC1 (102245916): SHC adaptor protein 1 [K06279]
- SHC2 (102251506): SHC adaptor protein 2 [K17447]
- SHC3 (102245983): SHC adaptor protein 3 [K17448]
- SHC4 (102239285): SHC adaptor protein 4 [K17449]
- GRB2 (102241832): growth factor receptor bound protein 2 [K04364]
- SOS1 (102252301): SOS Ras/Rac guanine nucleotide exchange factor 1 [K03099]
- SOS2 (102259408): SOS Ras/Rho guanine nucleotide exchange factor 2 [K03099]
- HRAS (102263667): HRas proto-oncogene, GTPase [K02833]
- KRAS (102244940): KRAS proto-oncogene, GTPase [K07827]
- NRAS (102247606): neuroblastoma RAS viral oncogene homolog [K07828]
- RAF1 (102254003): Raf-1 proto-oncogene, serine/threonine kinase [K04366; EC 2.7.11.1]
- BRAF (102260644): B-Raf proto-oncogene, serine/threonine kinase [K04365; EC 2.7.11.1]
- MAP2K1 (102240696): mitogen-activated protein kinase kinase 1 [K04368; EC 2.7.12.2]
- MAPK3 (102255250): mitogen-activated protein kinase 3 [K04371; EC 2.7.11.24]
- MAPK1 (102245641): mitogen-activated protein kinase 1 [K04371; EC 2.7.11.24]
- PIK3CB (102260487): phosphatidylinositol-4,5-bisphosphate 3-kinase catalytic subunit beta [K00922; EC 2.7.1.153]
- PIK3CD (102252921): phosphatidylinositol-4,5-bisphosphate 3-kinase catalytic subunit delta [K00922; EC 2.7.1.153]
- PIK3CA (102239669): phosphatidylinositol-4,5-bisphosphate 3-kinase catalytic subunit alpha [K00922; EC 2.7.1.153]
- PIK3R3 (102258430): phosphoinositide-3-kinase regulatory subunit 3 [K02649]
- PIK3R2 (102253405): phosphoinositide-3-kinase regulatory subunit 2 [K02649]
- PIK3R1 (102242302): phosphoinositide-3-kinase regulatory subunit 1 [K02649]
- PIK3CG (102241723): phosphatidylinositol-4,5-bisphosphate 3-kinase catalytic subunit gamma [K21289; EC 2.7.1.153]
- PIK3R5 (102246489): phosphoinositide-3-kinase regulatory subunit 5 [K21290]
- PIK3R6 (102246179): phosphoinositide-3-kinase regulatory subunit 6 [K21290]
- PRKCZ (102238785): protein kinase C zeta type [K18952; EC 2.7.11.13]
- 106726938: protein kinase C zeta type-like [K18952; EC 2.7.11.13]
- 102250265: protein kinase C zeta type-like [K18952; EC 2.7.11.13]
- AKT3 (102254864): AKT serine/threonine kinase 3 [K04456; EC 2.7.11.1]
- AKT2 (102254191): AKT serine/threonine kinase 2 [K04456; EC 2.7.11.1]
- AKT1 (102251050): RAC-alpha serine/threonine-protein kinase [K04456; EC 2.7.11.1]
- FOXO3 (102246728): forkhead box O3 [K09408]
- CHUK (102261467): conserved helix-loop-helix ubiquitous kinase [K04467; EC 2.7.11.10]
- IKBKB (102261405): inhibitor of nuclear factor kappa B kinase subunit beta [K07209; EC 2.7.11.10]
- IKBKG (102252013): inhibitor of nuclear factor kappa B kinase subunit gamma [K07210]
- NFKBIA (102256580): NFKB inhibitor alpha [K04734]
- NFKBIB (102261181): NFKB inhibitor beta [K02581]
- NFKB1 (102255251): nuclear factor kappa B subunit 1 [K02580]
- RELA (102263790): RELA proto-oncogene, NF-kB subunit [K04735]
- BAD (102239479): BCL2 associated agonist of cell death [K02158]
- GSK3A (102250707): glycogen synthase kinase 3 alpha [K08822; EC 2.7.11.26]
- GSK3B (102248758): glycogen synthase kinase 3 beta [K03083; EC 2.7.11.26]
- ITK (102245625): IL2 inducible T-cell kinase [K07363; EC 2.7.10.2]
- VAV3 (102242321): vav guanine nucleotide exchange factor 3 [K05730]
- VAV1 (102253658): vav guanine nucleotide exchange factor 1 [K05730]
- VAV2 (102263523): vav guanine nucleotide exchange factor 2 [K05730]
- RAC1 (102259160): ras-related C3 botulinum toxin substrate 1 (rho family, small GTP binding protein Rac1) [K04392]
- RAC2 (102239988): ras-related C3 botulinum toxin substrate 2 (rho family, small GTP binding protein Rac2) [K07860]
- RAC3 (102249503): ras-related C3 botulinum toxin substrate 3 (rho family, small GTP binding protein Rac3) [K07861]
- PAK1 (102240321): p21 (RAC1) activated kinase 1 [K04409; EC 2.7.11.1]
- CDC42 (102257260): cell division cycle 42 [K04393]
- 102239987: cell division control protein 42 homolog [K04393]
- WAS (102242874): Wiskott-Aldrich syndrome [K05747]
- RHOA (102244315): ras homolog family member A [K04513]
- ROCK1 (102252747): Rho associated coiled-coil containing protein kinase 1 [K04514; EC 2.7.11.39]
- ROCK2 (102254781): Rho associated coiled-coil containing protein kinase 2 [K17388; EC 2.7.11.39]
- GNB1 (102257321): G protein subunit beta 1 [K04536]
- GNB2 (102257762): G protein subunit beta 2 [K04537]
- GNB3 (102262102): G protein subunit beta 3 [K07825]
- GNB4 (102263696): G protein subunit beta 4 [K04538]
- 102252218: guanine nucleotide-binding protein subunit beta-4-like [K04538]
- GNB5 (102242731): G protein subunit beta 5 [K04539]
- GNG2 (102253997): G protein subunit gamma 2 [K07826]
- GNG4 (102259768): G protein subunit gamma 4 [K04541]
- GNG5 (102250530): G protein subunit gamma 5 [K04542]
- 102258952: guanine nucleotide-binding protein G(I)/G(S)/G(O) subunit gamma-5 [K04542]
- 102263275: guanine nucleotide-binding protein G(I)/G(S)/G(O) subunit gamma-5 [K04542]
- GNG7 (102238618): G protein subunit gamma 7 [K04543]
- 102250013: guanine nucleotide-binding protein G(I)/G(S)/G(O) subunit gamma-10 [K04545]
- 102263426: guanine nucleotide-binding protein G(I)/G(S)/G(O) subunit gamma-11 [K04546]
- GNG11 (102254808): guanine nucleotide-binding protein G(I)/G(S)/G(O) subunit gamma-11 [K04546]
- GNG12 (102242875): G protein subunit gamma 12 [K04347]
- 102240295: guanine nucleotide-binding protein G(I)/G(S)/G(O) subunit gamma-7 [K04347]
- GNG13 (102257413): G protein subunit gamma 13 [K04547]
- GNGT2 (102252604): G protein subunit gamma transducin 2 [K04549]
- PREX1 (102238904): phosphatidylinositol-3,4,5-trisphosphate dependent Rac exchange factor 1 [K12365]
- ELMO1 (102248431): engulfment and cell motility 1 [K12366]
- DOCK2 (102241503): dedicator of cytokinesis 2 [K12367]
- PTK2 (102245460): protein tyrosine kinase 2 [K05725; EC 2.7.10.2]
- PXN (102253973): paxillin [K05760]
- BCAR1 (102256265): BCAR1, Cas family scaffolding protein [K05726]
- CRKL (102248665): CRK like proto-oncogene, adaptor protein [K04438]
- CRK (102252934): CRK proto-oncogene, adaptor protein [K04438]
- 102253195: C-crk adapter molecule crk [K04438]
- PTK2B (102256791): protein tyrosine kinase 2 beta [K05871; EC 2.7.10.2]
- GNAQ (102247263): G protein subunit alpha q [K04634]
- PLCB3 (102238655): phospholipase C beta 3 [K05858; EC 3.1.4.11]
- PLCB2 (102254054): phospholipase C beta 2 [K05858; EC 3.1.4.11]
- PLCB4 (102241255): phospholipase C beta 4 [K05858; EC 3.1.4.11]
- PLCB1 (102240650): phospholipase C beta 1 [K05858; EC 3.1.4.11]
- PLCG1 (102248243): phospholipase C gamma 1 [K01116; EC 3.1.4.11]
- PLCG2 (102261553): phospholipase C gamma 2 [K05859; EC 3.1.4.11]
- RASGRP2 (102242639): RAS guanyl releasing protein 2 [K12361]
- RAP1A (102258771): RAP1A, member of RAS oncogene family [K04353]
- RAP1B (102254910): RAP1B, member of RAS oncogene family [K07836]
- PARD3 (102256516): par-3 family cell polarity regulator [K04237]
- PRKCB (102243136): protein kinase C beta [K19662; EC 2.7.11.13]
- PRKCD (102256501): protein kinase C delta [K06068; EC 2.7.11.13]
- NCF1 (102252724): neutrophil cytosolic factor 1 [K08011]
- GRK7 (102242883): G protein-coupled receptor kinase 7 [K00909; EC 2.7.11.14]
- GRK1 (102257754): G protein-coupled receptor kinase 1 [K00909; EC 2.7.11.14]
- GRK2 (102243341): G protein-coupled receptor kinase 2 [K00910; EC 2.7.11.15]
- GRK3 (102248143): G protein-coupled receptor kinase 3 [K00910; EC 2.7.11.15]
- GRK6 (102255277): G protein-coupled receptor kinase 6 [K08291; EC 2.7.11.16]
- GRK4 (102260906): G protein-coupled receptor kinase 4 [K08291; EC 2.7.11.16]
- GRK5 (102246592): G protein-coupled receptor kinase 5 [K08291; EC 2.7.11.16]
- ARRB1 (102264231): arrestin beta 1 [K04439]
- ARRB2 (102246094): arrestin beta 2 [K04439]

Compounds on the reference map, across all species:
Calcium cation; Diacylglycerol; 3',5'-Cyclic AMP; D-myo-Inositol 1,4,5-trisphosphate; Phosphatidylinositol-3,4,5-trisphosphate

Related pathways:
- MAPK signaling pathway; Cytokine-cytokine receptor interaction; Ubiquitin mediated proteolysis; JAK-STAT signaling pathway; Leukocyte transendothelial migration; Regulation of actin cytoskeleton
